L-leucine degradation in Asbolus verrucosus

Class: Amino-acid degradation. Proteins placed by automatic annotation (unreviewed entries).

Sub-pathway: (S)-3-hydroxy-3-methylglutaryl-CoA from 3-isovaleryl-CoA
Step 1 of 3: isovaleryl-CoA dehydrogenase (EC 1.3.8.4); short-chain acyl-CoA dehydrogenase (EC 1.3.8.1). Genes: BDFB_002872 (A0A482VQF5)
  3-methylbutanoyl-CoA + oxidized [electron-transfer flavoprotein] + H(+) = 3-methylbut-2-enoyl-CoA + reduced [electron-transfer flavoprotein] [RHEA:12276]
  hexanoyl-CoA + oxidized [electron-transfer flavoprotein] + H(+) = (2E)-hexenoyl-CoA + reduced [electron-transfer flavoprotein] [RHEA:43464]
  butanoyl-CoA + oxidized [electron-transfer flavoprotein] + H(+) = (2E)-butenoyl-CoA + reduced [electron-transfer flavoprotein] [RHEA:24004]
  pentanoyl-CoA + oxidized [electron-transfer flavoprotein] + H(+) = (2E)-pentenoyl-CoA + reduced [electron-transfer flavoprotein] [RHEA:43456]
Step 2 of 3: methylcrotonoyl-CoA carboxylase (EC 6.4.1.4). Genes: BDFB_004557 (A0A482W7L5)
  3-methylbut-2-enoyl-CoA + hydrogencarbonate + ATP = 3-methyl-(2E)-glutaconyl-CoA + ADP + phosphate + H(+) [RHEA:13589]
